Biotin biosynthesis in Ichthyenterobacterium magnum

Class: Cofactor biosynthesis. Proteins placed by automatic annotation (unreviewed entries).

Sub-pathway: 7,8-diaminononanoate from 8-amino-7-oxononanoate (SAM route)
Step 1 of 1: adenosylmethionine--8-amino-7-oxononanoate transaminase (EC 2.6.1.62). Genes: bioA (BXY80_0692, A0A420DWJ3)
  (8S)-8-amino-7-oxononanoate + S-adenosyl-L-methionine = S-adenosyl-4-methylsulfanyl-2-oxobutanoate + (7R,8S)-7,8-diammoniononanoate [RHEA:16861]

Sub-pathway: biotin from 7,8-diaminononanoate
Step 1 of 2: dethiobiotin synthase (EC 6.3.3.3). Genes: bioD (BXY80_0690, A0A420DWJ6)
  (7R,8S)-7,8-diammoniononanoate + CO2 + ATP = (4R,5S)-dethiobiotin + ADP + phosphate + 3 H(+) [RHEA:15805]
Step 2 of 2: biotin synthase (EC 2.8.1.6). Genes: bioB (BXY80_0694, A0A420DWJ4)
  (4R,5S)-dethiobiotin + (sulfur carrier)-SH + 2 reduced [2Fe-2S]-[ferredoxin] + 2 S-adenosyl-L-methionine = (sulfur carrier)-H + biotin + 2 5'-deoxyadenosine + 2 L-methionine + 2 oxidized [2Fe-2S]-[ferredoxin] [RHEA:22060]
